One subsystem of Gut microbiome atlas model msp_0870, a genome-scale metabolic model of unclassified Barnesiellaceae (metagenomic species pangenome msp_0870): 15 reactions.
The model file names no subsystems; reactions are grouped by the subsystem or pathway that their identifiers have in BiGG, VMH, KEGG or MetaCyc, so a group may be only a fragment of its pathway.

1. beta-D-Glucoside glucohydrolase, EC 3.2.1.21
   H2O + CELB => 2 beta-D-Glucose  (cytosol)

2. 1,4-beta-D-Glucan glucohydrolase, EC 3.2.1.74, 3.2.1.21
   H2O + CELB => 2 D-Glucose  (cytosol)

3. Amylomaltase (maltotriose), EC 2.4.1.25
   Maltose + Amylotriose <=> D-Glucose + Maltotetraose  (cytosol)

4. Amylomaltase (maltotetraose), EC 2.4.1.25
   Maltose + Maltotetraose <=> D-Glucose + Maltopentaose  (cytosol)

5. Amylomaltase (maltopentaose), EC 2.4.1.25
   Maltose + Maltopentaose <=> D-Glucose + Maltohexaose  (cytosol)

6. alpha,alpha-Trehalose-6-phosphate phosphoglucohydrolase, EC 3.2.1.122, 3.2.1.93
   H2O + Trehalose 6-phosphate => D-Glucose + D-glucose-6-phosphate  (cytosol)

7. UDP-D-glucuronate carboxy-lyase, EC 4.1.1.35
   H+ + UDPglucuronate <=> CO2 + UDP-xylose  (cytosol)

8. beta-D-Glucose 1-phosphate 1,6-phosphomutase, EC 5.4.2.6
   beta-D-Glucose 1-phosphate <=> beta-D-Glucose 6-phosphate  (cytosol)

9. Dextrin 6-alpha-D-glucanohydrolase, EC 3.2.1.33
   H2O + Starch => D-Glucose + Amylose  (cytosol)

10. 1,4-alpha-D-Glucan:orthophosphate alpha-D-glucosyltransferase, EC 2.4.1.1
   Phosphate + H+ + Starch <=> Glucose-1-phosphate + Amylose  (cytosol)

11. ATP:alpha-D-glucose-1-phosphate adenyltransferase, EC 2.7.7.27
   ATP + Glucose-1-phosphate <=> PPi + ADPglucose  (cytosol)

12. D-Glucoside glucohydrolase, EC 3.2.1.21
   H2O + D-Glucoside => D-Glucose + ROH  (cytosol)

13. 1,4-alpha-D-Glucan maltohydrolase, EC 3.2.1.2
   Starch => 4 D-Glucose + Maltose  (cytosol)

14. alpha-D-Glucoside glucohydrolase, EC 3.2.1.20
   H2O + Maltose => 2 D-Glucose  (cytosol)

15. Maltose alpha-D-glucosylmutase, EC 5.4.99.16
   Maltose <=> TRHL  (cytosol)

Subsystem: Starch and sucrose metabolism